Pathway: Sulfur relay system - Thermovirga lienii
KEGG pathway tli04122
Organism: Thermovirga lienii (Prokaryotes > Bacteria > Synergistota > Thermovirga)
Genes are placed on KEGG's reference pathway by orthology. The organism may not use every step.
Class: Genetic Information Processing > Folding, sorting and degradation

Ubiquitin and ubiquitin-like proteins (Ubls) are signalling messengers that control many cellular functions, such as cell proliferation, apoptosis, and DNA repair. It is suggested that Ub-protein modification evolved from prokaryotic sulfurtransfer systems. Molybdenum cofactor (Moco) and thiamin are sulfur-containing cofactors whose biosynthesis includes a key sulfur transfer step that uses unique sulfur carrier proteins, MoaD and ThiS. Ubiquitin, MoaD, and ThiS are all structurally related proteins whose C-termini are activated through adenylation by homologous E1-like enzymes. s2T biosynthesis may share similar chemistry with Moco and thiamin synthesis. In Saccharomyces cerevisiae, Urm1 and Uba4 function as part of a ubl protein conjugation system, though they have sequence homology to bacterial sulfur-transfer enzymes and the ability to function in sulfur transfer.

## Interactions and regulation (reference wiring, genes placed by orthology)
- Tlie_0517 [iscS] activates Tlie_1555 [TST].
- Tlie_0517 [iscS] activates Tlie_0051 [tusA].
- Tlie_1913 [moaD] binds Tlie_1449 [moeB].
- Tlie_0289 [ynjE] is linked to Tlie_0517 [iscS] (relation type not given).
- Tlie_0517 [iscS] activates Tlie_1449 [moeB].

## Genes
- Tlie_0517: cysteine desulfurase NifS [K04487; EC 2.8.1.7]
- Tlie_1555: Rhodanese domain protein [K01011; EC 2.8.1.1, 2.8.1.2]
- Tlie_0051: SirA-like domain-containing protein [K04085; EC 2.8.1.-]
- Tlie_1074: tRNA(5-methylaminomethyl-2-thiouridylate)-methyl transferase [K00566; EC 2.8.1.13]
- Tlie_0988: molybdenum cofactor biosynthesis protein A [K03639; EC 4.1.99.22]
- Tlie_1913: MoaD family protein [K03636]
- Tlie_0289: Rhodanese domain protein [K21028; EC 2.8.1.11]
- Tlie_1449: UBA/THIF-type NAD/FAD binding protein [K21029; EC 2.7.7.80]
- Tlie_0989: GTP cyclohydrolase subunit MoaC [K03637; EC 4.6.1.17]
- Tlie_1227: sulfur carrier protein ThiS [K03154]
